Pentose phosphate pathway in Flavobacterium limnosediminis JC2902

Class: Carbohydrate degradation. Proteins placed by automatic annotation (unreviewed entries).

Sub-pathway: D-glyceraldehyde 3-phosphate and beta-D-fructose 6-phosphate from D-ribose 5-phosphate and D-xylulose 5-phosphate (non-oxidative stage)
Step 2 of 3: transaldolase (EC 2.2.1.2). Genes: tal (FLJC2902T_31080, V6SLM8)
  D-sedoheptulose 7-phosphate + D-glyceraldehyde 3-phosphate = D-erythrose 4-phosphate + beta-D-fructose 6-phosphate [RHEA:17053]
